# Cellular respiration > tricarboxylic acid cycle > succinate dehydrogenase complex

Organism: Carica papaya
Source: MapMan bin assignment (PLAZA 5.0)

Cellular respiration > tricarboxylic acid cycle > succinate dehydrogenase complex > components (5):
Cpa.g.c35589.2, Cpa.g.sc130.56, Cpa.g.sc283.8, Cpa.g.sc6.105, Cpa.g.sc8.57

Cellular respiration > tricarboxylic acid cycle > succinate dehydrogenase complex > assembly (2):
Cpa.g.sc13.186 Cpa.g.sc3.64

Identifier: 2.3.6
Parent bin: Cellular respiration > tricarboxylic acid cycle
Child terms with annotated genes: Cellular respiration > tricarboxylic acid cycle > succinate dehydrogenase complex > components (5); Cellular respiration > tricarboxylic acid cycle > succinate dehydrogenase complex > assembly (2)
